# Brs3
Organism: Mus musculus (translated from human by orthology)
Identifier: O54798
Protein name: Bombesin receptor subtype-3

Regulation collected from pathway and interaction resources:
Nmb acts on Brs3 [CellTalkDB, Fantom5, ICELLNET, Ramilowski2015, STRING, connectomeDB2020, iTALK; PMID 8383682, 9920658]
Grp (Gastrin-releasing peptide) activates Brs3 [CellTalkDB, Fantom5, ICELLNET, Ramilowski2015, STRING, Wang, connectomeDB2020, iTALK; PMID 11112777]
Ppara (Peroxisome proliferator-activated receptor alpha) induces transcription of Brs3 [ExTRI, GEREDB, NTNU.Curated; PMID 17355223]